A KEGG organism pathway
Organism: Cryptococcus bacillisporus (Eukaryotes > Fungi > Basidiomycetes > Tremellomycetes)
Genes are placed on KEGG's reference pathway by orthology. The organism may not use every step.

[Reactions]
- L-Methionine => S-Adenosyl-L-methionine. Orthophosphate + Diphosphate + S-Adenosyl-L-methionine <=> ATP + L-Methionine + H2O (R00177, EC 2.5.1.6). Catalysed by S-adenosylmethionine synthetase: I312_101305 (91981353), I312_102843 (91982889).
- cis-beta-D-Glucosyl-2-hydroxycinnamate => cis-2-Hydroxycinnamate. cis-beta-D-Glucosyl-2-hydroxycinnamate + H2O <=> cis-2-Hydroxycinnamate + D-Glucose (R04998, EC 3.2.1.21). Catalysed by beta-glucosidase: I312_101927 (91981975), I312_105545 (91985590), I312_106159 (91986202).

This pathway is Biosynthesis of various plant secondary metabolites - Cryptococcus bacillisporus.
KEGG pathway cbas00999
Class: Metabolism > Biosynthesis of other secondary metabolites
